One subsystem of AGORA2 Anaerostipes hadrus ERR1022473, a genome-scale metabolic model of Anaerostipes hadrus ERR1022473, version 2.01: 4 reactions and 4 genes.

- Dimethylallyl diphosphate + Isopentenyl diphosphate → Geranyl diphosphate + Diphosphate in the cytosol. Dimethylallyltranstransferase (EC 2.5.1.1), encoded by unknown genes and ERR1022473.contigs.RAST.CDS.1203.
- Geranyl diphosphate + Isopentenyl diphosphate → Farnesyl diphosphate + Diphosphate in the cytosol. Geranyltranstransferase (EC 2.5.1.10), encoded by ERR1022473.contigs.RAST.CDS.1203 and unknown genes.
- Farnesyl diphosphate + Isopentenyl diphosphate → 2-trans,6-trans,10-trans-geranylgeranyl diphosphate(3-) + Diphosphate in the cytosol. Farnesyltranstransferase (EC 2.5.1.29), encoded by ERR1022473.contigs.RAST.CDS.976 or ERR1022473.contigs.RAST.CDS.975.
- Farnesyl diphosphate + Isopentenyl diphosphate → Diphosphate + trans,trans,cis-Geranylgeranyl diphosphate in the cytosol. Farnesyltranstransferase (Trans, Trans, Cis-Geranylgeranyl Diphosphate-Generating) (EC 2.5.1.-), encoded by ERR1022473.contigs.RAST.CDS.2721.

Genes: ERR1022473.contigs.RAST.CDS.1203, ERR1022473.contigs.RAST.CDS.976, ERR1022473.contigs.RAST.CDS.975, ERR1022473.contigs.RAST.CDS.2721

Subsystem: Cholesterol metabolism